Solute transport > carrier-mediated transport > MFS superfamily > SP family > monosaccharide transporter (ERD6)
Carpinus fangiana, MapMan bin assignment (PLAZA 5.0)

Identifier: 24.2.2.1.5
Parent bin: Solute transport > carrier-mediated transport > MFS superfamily > SP family

Genes assigned to this bin (5):
Cfa004314, Cfa004316, Cfa006072, Cfa006528, Cfa018162
